Amino acids and related molecules in Methylocapsa aurea KYG T
Subsystem of EMBL GEMs Methylocapsa aurea KYG T, a genome-scale metabolic model of Methylocapsa aurea KYG T. It holds 6 reactions and 4 genes.
The model file names no subsystems; reactions are grouped by the subsystem or pathway that their identifiers have in BiGG, VMH, KEGG or MetaCyc, so a group may be only a fragment of its pathway.

1. Ornithine carbamoyltransferase (OCBT_1), EC 2.1.3.3
   Carbamoyl phosphate + L Ornithine <-> L-Citrulline + H+ + Phosphate  (cytosol)
   Genes: WP_036257499.1

2. 2 keto 4 methylthiobutyrate transamination (UNK5)
   L-Aspartate + 2-keto-4-methylthiobutyrate -> L-Methionine + Oxaloacetate  (cytosol)

3. L methionine R oxide  H2O2 (METSR_R2)
   Hydrogen peroxide + L-Methionine -> H2O + L methionine R oxide  (cytosol)
   Genes: WP_036260908.1

4. L methionine R oxide reductase  trdrd (METSR_R1)
   Reduced thioredoxin + L methionine R oxide -> H2O + L-Methionine + Oxidized thioredoxin  (cytosol)
   Genes: WP_036260908.1

5. Histidinol phosphate transaminase (HSTPTr), EC 2.6.1.9
   L-Glutamate + 3-(Imidazol-4-yl)-2-oxopropyl phosphate -> 2-Oxoglutarate + H+ + L-Histidinol phosphate  (cytosol)
   Genes: WP_036260937.1

6. Ornithine transaminase (ORNTA_1), EC 2.6.1.13
   2-Oxoglutarate + L Ornithine -> L-Glutamate + L-Glutamate 5-semialdehyde  (cytosol)
   Genes: WP_036259707.1